EMBL GEMs Acidothermus cellulolyticus 11B 11B ATCC 43068: Aromatic Acid Breakdown
Organism: Acidothermus cellulolyticus 11B 11B ATCC 43068
3 reactions and 2 genes.
The model file names no subsystems; reactions are grouped by the subsystem or pathway that their identifiers have in BiGG, VMH, KEGG or MetaCyc, so a group may be only a fragment of its pathway.

1. HPA permease (3HOXPACt2pp)
   H+ [periplasm] + 3 Hydroxyphenylacetic acid [periplasm] => H+ [cytosol] + 3 Hydroxyphenylacetic acid [cytosol]
   Genes: WP_011720639.1

2. HPA monooxygenase (3HPAOX), EC 1.14.14.9
   H+ + Nicotinamide adenine dinucleotide - reduced + O2 + 3 Hydroxyphenylacetic acid => H2O + Nicotinamide adenine dinucleotide + 3-4-Dihydroxyphenylacetate  (cytosol)

3. Phenylacetic acid transport via outer membrane porin (PACt1)
   Phenylacetic acid [extracellular space] <=> Phenylacetic acid [periplasm]
   Genes: WP_011720289.1

Genes: WP_011720639.1, WP_011720289.1